Organism: Brachypodium distachyon
Source: MapMan bin assignment (PLAZA 5.0)

Genes assigned to this bin (1):
- LOC100838913 (uncharacterized LOC100838913)

MapMan bin: RNA biosynthesis > organelle machinery > RNA polymerase activities > plastid-encoded RNA polymerase (PEP) complex > essential co-factor components > component PAP1/TAC3
Identifier: 15.6.1.2.2.1
Parent bin: RNA biosynthesis > organelle machinery > RNA polymerase activities > plastid-encoded RNA polymerase (PEP) complex > essential co-factor components
